Naphthalene degradation - Legionella fallonii
KEGG pathway lfa00626
Organism: Legionella fallonii (Prokaryotes > Bacteria > other Gammaproteobacteria > Legionella)
The steps and any description are KEGG's general ones. This genome's genes are matched to them by orthology.
Class: Metabolism > Xenobiotics biodegradation and metabolism

Reactions:
- 1-Hydroxymethylnaphthalene => 1-Naphthaldehyde. 1-Hydroxymethylnaphthalene + NAD+ <=> 1-Naphthaldehyde + NADH + H+ (R06917, EC 1.1.1.1). Catalysed by S-(hydroxymethyl)glutathione dehydrogenase / alcohol dehydrogenase: adhI (LFA_0064); alcohol dehydrogenase, propanol-preferring: adhA (LFA_2367), adhA (LFA_2609).
- (2-Naphthyl)methanol => 2-Naphthaldehyde. (2-Naphthyl)methanol + NAD+ <=> 2-Naphthaldehyde + NADH + H+ (R06927, EC 1.1.1.1). Catalysed by S-(hydroxymethyl)glutathione dehydrogenase / alcohol dehydrogenase: adhI; alcohol dehydrogenase, propanol-preferring: adhA.
